Ubiquinone biosynthesis in Rhizobium etli CFN 42

Class: Cofactor biosynthesis. Proteins placed by automatic annotation (unreviewed entries).

Member: 4-hydroxybenzoate polyprenyltransferase (EC 2.5.1.39). Genes: ubiA (RHE_CH00895, Q2KBT0)
  all-trans-octaprenyl diphosphate + 4-hydroxybenzoate = 4-hydroxy-3-(all-trans-octaprenyl)benzoate + diphosphate [RHEA:27782]
Other members. Genes: RHE_CH03976 (Q2K365), RHE_CH01962 (Q2K8T8), aarF (RHE_CH00353, Q2KDB1)
